Carbohydrate-active enzymes of one genome, by CAZy family (locus or protein name [GenBank protein]).
Glycoside Hydrolases (GH) in 26 proteins; GlycosylTransferases (GT) in 21 proteins; Carbohydrate Esterases (CE) in 3 proteins; Auxiliary Activitys (AA) in 1 proteins; Carbohydrate-Binding Modules (CBM) in 10 proteins

GH1 (1): ACJ3W8_02895 [XLW23179.1]
GH3 (2): ACJ3W8_02905 [XLW23180.1]; ACJ3W8_17630 [XLW24737.1]
GH13 (6): ACJ3W8_06565 [XLW23829.1]; ACJ3W8_12930 [XLW22061.1]; ACJ3W8_18580 (GtfA) [XLW24323.1]; ACJ3W8_06550 [XLW23826.1]; ACJ3W8_19470 [XLW24487.1]; ACJ3W8_06535 [XLW23823.1]
GH15 (1): ACJ3W8_06560 [XLW23828.1]
GH16 (1): ACJ3W8_18630 [XLW24333.1]
GH18+CBM5+CBM5 (1): ACJ3W8_18530 [XLW24313.1]
GH20 (1): ACJ3W8_17965 [XLW24205.1]
GH23 (3): ACJ3W8_15710 [XLW22563.1]; ACJ3W8_12460 [XLW21976.1]; ACJ3W8_03160 (MltF) [XLW23223.1]
GH23+CBM50+CBM50 (1): ACJ3W8_15560 [XLW22538.1]
GH73 (1): ACJ3W8_11640 (FlgJ) [XLW21826.1]
GH77 (1): ACJ3W8_16455 (MalQ) [XLW24524.1]
GH97 (1): ACJ3W8_14710 [XLW22383.1]
GH103 (1): ACJ3W8_16935 [XLW24611.1]
GH109 (1): ACJ3W8_04885 [XLW23545.1]
GH171 (1): ACJ3W8_12865 [XLW22052.1]
GHnc (1): ACJ3W8_04405 [XLW23456.1]
GT2 (2): ACJ3W8_05425 [XLW23626.1]; ACJ3W8_01655 [XLW24131.1]
GT4 (3): ACJ3W8_01650 [XLW22959.1]; ACJ3W8_05980 [XLW23718.1]; ACJ3W8_06020 [XLW23726.1]
GT5 (1): ACJ3W8_16480 [XLW24528.1]
GT9 (1): ACJ3W8_03220 [XLW23234.1]
GT19 (1): ACJ3W8_10550 (LpxB) [XLW21634.1]
GT25 (1): ACJ3W8_01100 (fragment) [XLW22863.1]
GT26 (3): ACJ3W8_06030 [XLW23728.1]; ACJ3W8_01640 (fragment) [XLW22958.1]; ACJ3W8_01645 (fragment) [XLW24130.1]
GT28 (1): ACJ3W8_02025 (MurG) [XLW23022.1]
GT35 (1): ACJ3W8_16470 [XLW24526.1]
GT51 (2): ACJ3W8_00875 [XLW22826.1]; ACJ3W8_03530 (MrcB) [XLW23291.1]
GT81 (1): ACJ3W8_19465 [XLW24486.1]
GT119 (1): ACJ3W8_10305 (RodA) [XLW21589.1]
GT120 (1): ACJ3W8_01670 (fragment) [XLW22962.1]
GTnc (2): ACJ3W8_11540 (PseG) [XLW21808.1]; ACJ3W8_18695 [XLW24345.1]
CE4 (1): ACJ3W8_19420 [XLW24478.1]
CE9 (1): ACJ3W8_17980 (NagA) [XLW24208.1]
CE11 (1): ACJ3W8_02055 (LpxC) [XLW23028.1]
AA10+CBM5 (1): ACJ3W8_18525 [XLW24312.1]
CBM5+GH18+CBM5 (1): ACJ3W8_18520 [XLW24311.1]
CBM48+GH13 (1): ACJ3W8_16460 (GlgB) [XLW24525.1]
CBM50 (3): ACJ3W8_12090 [XLW21906.1]; ACJ3W8_15640 [XLW22549.1]; ACJ3W8_14160 [XLW22288.1]
CBM73 (1): ACJ3W8_15265 [XLW22482.1]
CBMnc (1): ACJ3W8_00300 [XLW22721.1]

This is Pseudoalteromonas sp. RW-H-Ap-1.